Organism: Solanum tuberosum
Source: MapMan bin assignment (PLAZA 5.0)

Genes assigned to this bin (4):
- LOC102583107 (glutathione S-transferase)
- LOC102585121 (glutathione S-transferase-like)
- LOC102589882 (glutathione S-transferase F11)
- LOC102601652 (glutathione S-transferase APIC-like)

MapMan bin: Redox homeostasis > glutathione-based redox regulation > glutathione S-transferase activities > class phi glutathione S-transferase
Identifier: 10.3.3.4
Parent bin: Redox homeostasis > glutathione-based redox regulation > glutathione S-transferase activities
